Organism: Mus musculus (translated from human by orthology)

Regulation collected from pathway and interaction resources:
Aak1 (AP2-associated protein kinase 1) activates [this gene product] [ELM, HINT, HPRD, PhosphoSite, SIGNOR, Sparser, iPTMnet, phosphoELM; PMID 11877457, 33137362, 34315807, 25852190, 33961781, 11877461, 31905947]
Bmp2k (BMP-2-inducible protein kinase) acts on [this gene product] [PhosphoSite, REACH; PMID 11877457, 16498080, 18158287, 33137362, 32792513]
Gak acts on [this gene product] [HPRD, PhosphoPoint, SPIKE; PMID 10887964, 12010461, 16713569]
Lrrk2 (Leucine-rich repeat serine/threonine-protein kinase 2) activates [this gene product] [SIGNOR, Sparser; PMID 34315807]
Rnf111 (E3 ubiquitin-protein ligase Arkadia) activates [this gene product] [HuRI, SIGNOR; PMID 20965945]
Signalling regulators without a cited paper, each activates [this gene product]: Ppp3ca, Ppp3cb, Ppp3cc [Wang]
Ar (Androgen receptor) regulates transcription of [this gene product] [DoRothEA-reviews, DoRothEA confidence A; PMID 17721441]
Phosphorylation at Ser45 by Cdk5 [PhosphoSite]
Phosphorylation at Thr156 by Aak1 [HPRD, PhosphoSite, SIGNOR, Sparser, phosphoELM; PMID 11877461, 31905947, 34315807, 11877457]; Lrrk2 [PhosphoSite, SIGNOR, Sparser; PMID 34315807]; Bmp2k [PhosphoSite, REACH; PMID 32792513]
Binding partners, no direction known: Adra1b [HPRD, Lit-BM-17, SPIKE; PMID 12644451, 16713569]; Ap1b1 [HINT, Lit-BM-17; PMID 33961781, 7593184, 19380743, 24189400, 26186194]; Ap2b1 [HINT, HPRD, IntAct, SPIKE; PMID 32719457, 33961781, 35271311, 12086608, 16189514, 30021884, 16713569]; Ap2s1 [HINT, SPIKE; PMID 32719457, 33961781, 35271311, 16713569]; Aqp4 [HPRD, Lit-BM-17; PMID 11742978]; Atg9a [HINT, IntAct; PMID 24603492, 37219487, 33436498, 34799561, 37100772]; Cd22 [HPRD, SPIKE; PMID 12646615, 16713569]; Ctla4 [BioGRID, HINT, HPRD, InnateDB, LMPID, Lit-BM-17, MPPI, SPIKE; PMID 11583591, 9812899, 16476059, 9200449, 9256472, 16713569]; Dab2 [HPRD, SPIKE; PMID 11247302, 16713569]; Dppa2 [HPRD, SPIKE; PMID 16189514, 16713569]; Ehd2 [HPRD, SPIKE; PMID 15182197, 16713569]; Furin [HPRD, SPIKE; PMID 10593987, 16713569]; Fxr2 [HINT, HPRD, IntAct, SPIKE; PMID 34133714, 16189514, 31515488, 16713569]; Grb2 [DOMINO, SPIKE; PMID 12577067, 17145710]; Ikzf1 [HPRD, SPIKE; PMID 16189514, 16713569]; Lamp1 [HPRD, SPIKE; PMID 7569928, 16713569]; Ly9 [HPRD, SPIKE; PMID 12621057, 16713569]; Med4 [HPRD, SPIKE; PMID 16189514, 16713569]; Megf10 [BioGRID, HPRD, SPIKE; PMID 17643423, 12421765, 17145710]; Ndrg1 [HPRD, SPIKE; PMID 17220478, 17145710]; Ralbp1 [HINT, HPRD, IntAct, Lit-BM-17, SPIKE; PMID 10910768, 33961781, 35271311, 26186194, 16713569]; Rpl22 [HuRI, SPIKE; PMID 16713569]; Rrp12 [HPRD, SPIKE; PMID 12421765]; Rsph14 [HPRD, HuRI, IntAct, SPIKE; PMID 16189514, 32296183, 16713569]; Rundc3a [HINT, HPRD, SPIKE; PMID 33961781, 16189514]; Tbc1d5 [HINT, HPRD, IntAct, SPIKE; PMID 24603492, 16189514, 31515488, 16713569]; Utp25 [HINT, HuRI, IntAct; PMID 33961781, 32296183]

Target: Ap2m1
Identifier: P84091
Protein name: AP-2 complex subunit mu